FMN biosynthesis in Pelecanus crispus

Class: Cofactor biosynthesis. Proteins placed by automatic annotation (unreviewed entries).

Sub-pathway: FMN from riboflavin (ATP route)
Step 1 of 1: riboflavin kinase (EC 2.7.1.26). Genes: N334_06847 (A0A091TRK1)
  riboflavin + ATP = FMN + ADP + H(+) [RHEA:14357]
